Pathway: PD-L1 expression and PD-1 checkpoint pathway in cancer - Cebus imitator (Panamanian white-faced capuchin)
KEGG pathway cimi05235
Organism: Cebus imitator (Panamanian white-faced capuchin) (Eukaryotes > Animals > Mammals > Primates)
Projected from a reference pathway through KEGG orthologs, so not all of it need apply to this organism.
Class: Human Diseases > Cancer: overview

Programmed cell death 1 (PD1) and its ligand (PDL1) are key regulatory physiological immune checkpoints that maintain self-tolerance in the organism by regulating the degree of activation of T and B  cells amongst other immune cell types. In solid tumors, the PD-1/PD-L1 inhibitory pathway can be (mis-)used to silence the immune system by increasing the expression of PD-L1 on the tumor cell surface. Up-regulation of PD-L1 is caused by activation of pro-survival pathways MAPK and PI3K/Akt as well as transcriptional factors HIF-1, STAT3 and NF-kappa B. The MAPK and PI3K signalling pathways are activated by gene mutations and growth factors. PD-L1 on tumor cells may then engage the PD-1 receptors resulting in suppression of T-cell mediated immune response. Therapeutic antibodies blocking the PD-1/PD-L1 pathway by targeting PD-L1 or PD-1 are highly effective in rescuing T cell anti-tumor effector functions.

## Interactions and regulation (reference wiring, genes placed by orthology)
- Key: -> activation, -| inhibition, => induced expression, =| repressed expression, --- binding, -+- dissociation, ..> indirect effect, -/- lost interaction, ... state change.
- HIF1A => CD274
- EGF -> EGFR
- EGFR -> HRAS group (HRAS, KRAS, NRAS, 108289201 [NRAS]); PIK3CD group (PIK3CD, PIK3CA, PIK3CB, PIK3R2, PIK3R1, PIK3R3)
- PIK3CD group -> Phosphatidylinositol-3,4,5-trisphosphate
- Phosphatidylinositol-3,4,5-trisphosphate -> AKT2/AKT1/AKT3
- AKT2/AKT1/AKT3 -> CHUK/IKBKB/IKBKG (phosphorylation)
- AKT2/AKT1/AKT3 -> MTOR (indirect effect)
- MTOR -> RPS6KB2/RPS6KB1 (phosphorylation)
- CHUK/IKBKB/IKBKG phosphorylates NFKBIB/NFKBIA/NFKBIE
- NFKBIB/NFKBIA/NFKBIE -+- NFKB1/RELA
- NFKB1/RELA => CD274
- HRAS group -> RAF1
- RAF1 -> MAP2K2/108282680 [MAP2K1] (phosphorylation)
- MAP2K2/108282680 [MAP2K1] -> MAPK1/MAPK3 (phosphorylation)
- MAPK1/MAPK3 -> FOS/JUN
- FOS/JUN => CD274
- EML4/ALK -> HRAS group; PIK3CD group
- PTEN -/- Phosphatidylinositol-3,4,5-trisphosphate
- IFNG -> IFNGR1/IFNGR2
- IFNGR1/IFNGR2 -> HRAS group; PIK3CD group; JAK1/JAK2
- JAK1/JAK2 -> STAT1/STAT3 (phosphorylation)
- STAT1/STAT3 => CD274
- TLR4/108282777 [TLR2]/108315287 [TLR9] -> the complex of MYD88 + TIRAP; the complex of TICAM1 + 108285029 [TIRP]
- the complex of MYD88 + TIRAP -> TRAF6 (indirect effect)
- TRAF6 -> MAP2K2/108282680 [MAP2K1] (indirect effect)
- MAPK1/MAPK3 -> NFATC1/NFATC2/NFATC3
- NFATC1/NFATC2/NFATC3 => CD274
- the complex of TICAM1 + 108285029 [TIRP] -> CHUK/IKBKB/IKBKG (indirect effect)
- NFKB1/RELA -+- NFKBIB/NFKBIA/NFKBIE
- CD274 -> PDCD1
- PDCD1 --- PTPN6/PTPN11
- PTPN6/PTPN11 => BATF3/BATF/BATF2 (indirect effect)
- PTPN6/PTPN11 -| CSNK2A2/CSNK2A1/CSNK2B (indirect effect)
- PTPN6/PTPN11 -| PRKCQ
- PTPN6/PTPN11 -| PIK3CD group; 108301032 [ZAP70]; MAPK1/MAPK3 (dephosphorylation)
- CSNK2A2/CSNK2A1/CSNK2B -| PTEN
- PTEN -| Phosphatidylinositol-3,4,5-trisphosphate (dephosphorylation)
- 108301032 [ZAP70] -> LAT (phosphorylation)
- LAT --- PLCG1
- PLCG1 -> D-myo-Inositol 1,4,5-trisphosphate; Diacylglycerol
- Diacylglycerol -> RASGRP1
- RASGRP1 -> HRAS group
- MAPK1/MAPK3 -> FOS/JUN (phosphorylation)
- AKT2/AKT1/AKT3 -> JUN
- JUN -> FOS/JUN
- PRKCQ -> NFKB1/RELA
- CD4 --- LCK
- LCK -> 108301032 [ZAP70] (phosphorylation)
- the complex of 108291083 [TRBV]/108291134 [TRBV]/108291137 [TRBV] + CD247 -> PIK3CD group (indirect effect)
- the complex of 108291083 [TRBV]/108291134 [TRBV]/108291137 [TRBV] + CD247 -> MAP3K3
- MAP3K3 -> MAP2K3; MAP2K6 (phosphorylation)
- MAP2K6 -> MAPK11 group (MAPK11, MAPK12, MAPK13, MAPK14) (phosphorylation)
- MAP2K3 -> MAPK11 group (phosphorylation)
- Calcium cation -> PPP3CA group (PPP3CA, PPP3CB, PPP3CC, PPP3R1, PPP3R2); RASGRP1
- PPP3CA group -> NFATC2/NFATC1/NFATC3 (dephosphorylation)
- CD28 -> PIK3CD group; PRKCQ

## Genes
- PIK3CD (108286022): phosphatidylinositol 4,5-bisphosphate 3-kinase catalytic subunit delta isoform isoform X1 [K00922; EC 2.7.1.153]
- PIK3CA (108287732): phosphatidylinositol 4,5-bisphosphate 3-kinase catalytic subunit alpha isoform [K00922; EC 2.7.1.153]
- PIK3CB (108300786): phosphatidylinositol 4,5-bisphosphate 3-kinase catalytic subunit beta isoform isoform X1 [K00922; EC 2.7.1.153]
- PTEN (108309821): phosphatidylinositol 3,4,5-trisphosphate 3-phosphatase and dual-specificity protein phosphatase PTEN isoform X2 [K01110; EC 3.1.3.16, 3.1.3.48, 3.1.3.67]
- PLCG1 (108291487): 1-phosphatidylinositol 4,5-bisphosphate phosphodiesterase gamma-1 [K01116; EC 3.1.4.11]
- NFKB1 (108289254): nuclear factor NF-kappa-B p105 subunit isoform X1 [K02580]
- NFKBIB (108287871): NF-kappa-B inhibitor beta isoform X4 [K02581]
- PIK3R2 (108284538): phosphatidylinositol 3-kinase regulatory subunit beta [K02649]
- PIK3R1 (108295514): phosphatidylinositol 3-kinase regulatory subunit alpha isoform X1 [K02649]
- PIK3R3 (108312772): phosphatidylinositol 3-kinase regulatory subunit gamma isoform X1 [K02649]
- HRAS (108288791): GTPase HRas isoform X1 [K02833]
- CSNK2A2 (108285410): casein kinase II subunit alpha' [K03097; EC 2.7.11.1]
- CSNK2A1 (108293716): casein kinase II subunit alpha isoform X1 [K03097; EC 2.7.11.1]
- CSNK2B (108299849): casein kinase II subunit beta [K03115]
- TRAF6 (108305750): TNF receptor-associated factor 6 isoform X1 [K03175; EC 2.3.2.27]
- PPP3CA (108291170): serine/threonine-protein phosphatase 2B catalytic subunit alpha isoform isoform X1 [K04348; EC 3.1.3.16]
- PPP3CB (108296938): serine/threonine-protein phosphatase 2B catalytic subunit beta isoform isoform X1 [K04348; EC 3.1.3.16]
- PPP3CC (108318563): serine/threonine-protein phosphatase 2B catalytic subunit gamma isoform isoform X1 [K04348; EC 3.1.3.16]
- RASGRP1 (108306123): RAS guanyl-releasing protein 1 [K04350]
- EGF (108290027): pro-epidermal growth factor isoform X1 [K04357]
- EGFR (108294535): epidermal growth factor receptor isoform X1 [K04361; EC 2.7.10.1]
- RAF1 (108284634): RAF proto-oncogene serine/threonine-protein kinase isoform X1 [K04366; EC 2.7.11.1]
- 108282680: dual specificity mitogen-activated protein kinase kinase 1-like [K04368; EC 2.7.12.2]
- MAP2K2 (108288453): dual specificity mitogen-activated protein kinase kinase 2 [K04369; EC 2.7.12.2]
- MAPK1 (108296197): mitogen-activated protein kinase 1 [K04371; EC 2.7.11.24]
- MAPK3 (108296669): mitogen-activated protein kinase 3 [K04371; EC 2.7.11.24]
- FOS (108304440): proto-oncogene c-Fos [K04379]
- MAP3K3 (108318261): mitogen-activated protein kinase kinase kinase 3 isoform X1 [K04421; EC 2.7.11.25]
- MAP2K3 (108290685): dual specificity mitogen-activated protein kinase kinase 3 isoform X1 [K04432; EC 2.7.12.2]
- MAP2K6 (108281677): dual specificity mitogen-activated protein kinase kinase 6 isoform X1 [K04433; EC 2.7.12.2]
- MAPK11 (108286818): mitogen-activated protein kinase 11 isoform X1 [K04441; EC 2.7.11.24]
- MAPK12 (108286819): mitogen-activated protein kinase 12 isoform X1 [K04441; EC 2.7.11.24]
- MAPK13 (108300002): mitogen-activated protein kinase 13 [K04441; EC 2.7.11.24]
- MAPK14 (108300003): mitogen-activated protein kinase 14 isoform X1 [K04441; EC 2.7.11.24]
- NFATC1 (108286599): nuclear factor of activated T-cells, cytoplasmic 1 isoform X1 [K04446]
- JAK2 (108281443): tyrosine-protein kinase JAK2 isoform X1 [K04447; EC 2.7.10.2]
- JUN (108314896): transcription factor AP-1 [K04448]
- AKT2 (108285792): RAC-beta serine/threonine-protein kinase isoform X1 [K04456; EC 2.7.11.1]
- AKT1 (108287186): RAC-alpha serine/threonine-protein kinase [K04456; EC 2.7.11.1]
- AKT3 (108306856): RAC-gamma serine/threonine-protein kinase isoform X1 [K04456; EC 2.7.11.1]
- CHUK (108306378): inhibitor of nuclear factor kappa-B kinase subunit alpha [K04467; EC 2.7.11.10]
- IFNG (108291791): interferon gamma [K04687]
- RPS6KB2 (108310354): ribosomal protein S6 kinase beta-2 [K04688; EC 2.7.11.1]
- RPS6KB1 (108312078): ribosomal protein S6 kinase beta-1 isoform X1 [K04688; EC 2.7.11.1]
- STAT3 (108289826): signal transducer and activator of transcription 3 isoform X1 [K04692]
- MYD88 (108289112): myeloid differentiation primary response protein MyD88 [K04729]
- NFKBIA (108306065): NF-kappa-B inhibitor alpha [K04734]
- RELA (108310400): transcription factor p65 isoform X2 [K04735]
- ALK (108315971): ALK tyrosine kinase receptor isoform X1 [K05119; EC 2.7.10.1]
- IFNGR1 (108305706): interferon gamma receptor 1 isoform X1 [K05132]
- IFNGR2 (108302512): interferon gamma receptor 2 isoform X1 [K05133]
- TIRAP (108302842): toll-interleukin 1 receptor (TIR) domain-containing adaptor protein [K05403]
- 108285029: TRIF-related adaptor molecule [K05409]
- PTPN6 (108294988): tyrosine-protein phosphatase non-receptor type 6 isoform X1 [K05697; EC 3.1.3.48]
- TICAM1 (108304274): TIR domain-containing adapter molecule 1 [K05842]
- LCK (108303945): tyrosine-protein kinase Lck isoform X1 [K05856; EC 2.7.10.2]
- NFKBIE (108317156): NF-kappa-B inhibitor epsilon [K05872]
- PPP3R1 (108299682): calcineurin subunit B type 1 isoform X1 [K06268]
- PPP3R2 (108303844): calcineurin subunit B type 2 [K06268]
- CD3D (108300597): T-cell surface glycoprotein CD3 delta chain isoform X1 [K06450]
- CD3E (108300594): T-cell surface glycoprotein CD3 epsilon chain [K06451]
- CD3G (108300596): T-cell surface glycoprotein CD3 gamma chain [K06452]
- CD247 (108308316): T-cell surface glycoprotein CD3 zeta chain isoform X1 [K06453]
- CD4 (108295007): T-cell surface glycoprotein CD4 [K06454]
- CD28 (108310125): CD28 antigen [K06470]
- PDCD1 (108290767): programmed cell death protein 1 [K06744]
- CD274 (108288074): programmed cell death 1 ligand 1 [K06745]
- MTOR (108285700): serine/threonine-protein kinase mTOR [K07203; EC 2.7.11.1]
- IKBKB (108316185): inhibitor of nuclear factor kappa-B kinase subunit beta isoform X1 [K07209; EC 2.7.11.10]
- IKBKG (108298093): NF-kappa-B essential modulator isoform X1 [K07210]
- PTPN11 (108314188): tyrosine-protein phosphatase non-receptor type 11 isoform X1 [K07293; EC 3.1.3.48]
- 108301032: tyrosine-protein kinase ZAP-70 isoform X1 [K07360; EC 2.7.10.2]
- LAT (108302216): linker for activation of T-cells family member 1 isoform X1 [K07362]
- KRAS (108300272): GTPase KRas isoform X2 [K07827]
- 108289201: GTPase NRas-like [K07828]
- NRAS (108301162): GTPase NRas isoform X2 [K07828]
- HIF1A (108308213): hypoxia-inducible factor 1-alpha isoform X1 [K08268]
- BATF3 (108301919): ATF-like basic leucine zipper transcriptional factor [K09034]
- BATF (108304436): ATF-like basic leucine zipper transcriptional factor [K09034]
- BATF2 (108310265): ATF-like basic leucine zipper transcriptional factor [K09034]
- 108282777: toll-like receptor 2 [K10159]
- TLR4 (108286470): toll-like receptor 4 isoform X1 [K10160]
- 108315287: toll-like receptor 9 [K10161]
- 108291083: T-cell receptor beta chain V region [K10785]
- 108291134: T-cell receptor beta chain V region [K10785]
- 108291137: T-cell receptor beta chain V region [K10785]
- JAK1 (108313230): tyrosine-protein kinase JAK1 [K11217; EC 2.7.10.2]
- STAT1 (108284049): signal transducer and activator of transcription 1-alpha/beta [K11220]
- EML4 (108315516): echinoderm microtubule-associated protein-like 4 isoform X1 [K15420]
- NFATC2 (108281338): nuclear factor of activated T-cells, cytoplasmic 2 isoform X1 [K17332]
- NFATC3 (108311834): nuclear factor of activated T-cells, cytoplasmic 3 isoform X1 [K17333]
- PRKCQ (108292349): protein kinase C theta type isoform X1 [K18052; EC 2.7.11.13]
